Gut microbiome atlas model msp_0678: Folate biosynthesis
Organism: unclassified Ruminococcaceae (metagenomic species pangenome msp_0678)
5 reactions.
The model file names no subsystems; reactions are grouped by the subsystem or pathway that their identifiers have in BiGG, VMH, KEGG or MetaCyc, so a group may be only a fragment of its pathway.

1. chorismate:L-glutamine aminotransferase, EC 2.6.1.85
   L-Glutamine + Chorismate -> L-Glutamate + ADC  (cytosol)

2. Tetrahydrofolate:L-glutamate gamma-ligase (ADP-forming), EC 6.3.2.17
   ATP + L-Glutamate + Tetrahydrofolate -> ADP + Phosphate + H+ + THF-L-glutamate  (cytosol)

3. 7,8-dihydropteroate:L-glutamate ligase (ADP-forming), EC 6.3.2.12, 6.3.2.17
   ATP + L-Glutamate + Dihydropteroate -> ADP + Phosphate + H+ + Dihydrofolate  (cytosol)

4. 2-Amino-4-hydroxy-6-(erythro-1,2,3-trihydroxypropyl), EC 3.1.3.1
   3 H2O + 7,8-Dihydroneopterin 3'-triphosphate -> 3 Phosphate + 3 H+ + Dihydroneopterin  (cytosol)

5. Dihydroneopterin triphosphate pyrophosphatase, EC 3.6.1.-
   H2O + 7,8-Dihydroneopterin 3'-triphosphate -> PPi + Dihydroneopterin phosphate  (cytosol)